Lipoprotein biosynthesis (signal peptide cleavage) in Prevotella aff. ruminicola Tc2-24

Class: Protein modification. Proteins placed by automatic annotation (unreviewed entries).

Other members. Genes: lspA (SAMN04487850_0330, A0A1I0M6N1)
